Protein translocation > mitochondrion > outer mitochondrion membrane TOM translocation system > component Tom7
Solanum tuberosum, MapMan bin assignment (PLAZA 5.0)

Identifier: 23.2.1.3
Parent bin: Protein translocation > mitochondrion > outer mitochondrion membrane TOM translocation system

Genes assigned to this bin (2):
- PGSC0003DMG400021021
- LOC102589165 (mitochondrial import receptor subunit TOM7-1-like)
